# Cell cycle organisation > organelle division > plastid division > peptidoglycan system > UDP-N-acetylmuramic acid pentapeptide formation > enzyme MurE

Organism: Lolium perenne
Source: MapMan bin assignment (PLAZA 5.0)

Genes assigned to this bin (1):
- V3.Lp_chr1_0G10728

Identifier: 13.6.1.8.2.3
Parent bin: Cell cycle organisation > organelle division > plastid division > peptidoglycan system > UDP-N-acetylmuramic acid pentapeptide formation
